TGF-beta-activated kinase 1 and MAP3K7-binding protein 2 (TGF-beta activated kinase 1/MAP3K7 binding protein 2, TAB2, UniProt E1B7Z0)

Organism: Bos taurus

Regulation
TNF receptor-associated factor 6 activates (+) TGF-beta-activated kinase 1 and MAP3K7-binding protein 2
TGF-beta-activated kinase 1 and MAP3K7-binding protein 2 activates (+) Dual specificity mitogen-activated protein kinase kinase 4